L-phenylalanine degradation in Pseudomonas anguilliseptica

Class: Amino-acid degradation. Proteins placed by automatic annotation (unreviewed entries).

Sub-pathway: acetoacetate and fumarate from L-phenylalanine
Step 1 of 6: phenylalanine 4-monooxygenase (EC 1.14.16.1). Genes: SAMN05421553_4231 (A0A1H5GTD8)
  (6R)-L-erythro-5,6,7,8-tetrahydrobiopterin + L-phenylalanine + O2 = (4aS,6R)-4a-hydroxy-L-erythro-5,6,7,8-tetrahydrobiopterin + L-tyrosine [RHEA:20273]
